Nitrate reduction (assimilation) in Acinetobacter tandoii DSM 14970 = CIP 107469

Class: Nitrogen metabolism. Proteins placed by automatic annotation (unreviewed entries).

Other members. Genes: I593_03001 (R9AZ34)
